Cellular respiration > oxidative phosphorylation > NADH dehydrogenase complex > module P (proton translocation)
Oryza sativa Japonica Group, MapMan bin assignment (MapMan store resource 541)

Identifier: 2.4.1.3
Parent bin: Cellular respiration > oxidative phosphorylation > NADH dehydrogenase complex
Child terms with annotated genes: Cellular respiration > oxidative phosphorylation > NADH dehydrogenase complex > module P (proton translocation) > component ND1/NQO8 (1); Cellular respiration > oxidative phosphorylation > NADH dehydrogenase complex > module P (proton translocation) > component ND2/NQO14 (1); Cellular respiration > oxidative phosphorylation > NADH dehydrogenase complex > module P (proton translocation) > component ND3/NQO7 (3); Cellular respiration > oxidative phosphorylation > NADH dehydrogenase complex > module P (proton translocation) > component ND4/NQO13 (1); Cellular respiration > oxidative phosphorylation > NADH dehydrogenase complex > module P (proton translocation) > component ND4L/NQO11 (1); Cellular respiration > oxidative phosphorylation > NADH dehydrogenase complex > module P (proton translocation) > component ND5/NQO12 (1); Cellular respiration > oxidative phosphorylation > NADH dehydrogenase complex > module P (proton translocation) > component ND6/NQO10 (2)

Cellular respiration > oxidative phosphorylation > NADH dehydrogenase complex > module P (proton translocation) > component ND1/NQO8 (1):
q8hcr7|q8hcr7_orysj

Cellular respiration > oxidative phosphorylation > NADH dehydrogenase complex > module P (proton translocation) > component ND2/NQO14 (1):
- q8hcm1|q8hcm1_orysj

Cellular respiration > oxidative phosphorylation > NADH dehydrogenase complex > module P (proton translocation) > component ND3/NQO7 (3):
LOC_Os12g33922, LOC_Os12g34058, q8hcq0|q8hcq0_orysj

Cellular respiration > oxidative phosphorylation > NADH dehydrogenase complex > module P (proton translocation) > component ND4/NQO13 (1):
- q8hcp7|q8hcp7_orysj

Cellular respiration > oxidative phosphorylation > NADH dehydrogenase complex > module P (proton translocation) > component ND4L/NQO11 (1):
- q8hcn5|q8hcn5_orysj

Cellular respiration > oxidative phosphorylation > NADH dehydrogenase complex > module P (proton translocation) > component ND5/NQO12 (1):
- q8hcr3|q8hcr3_orysj

Cellular respiration > oxidative phosphorylation > NADH dehydrogenase complex > module P (proton translocation) > component ND6/NQO10 (2):
q8hcq7|q8hcq7_orysj, LOC_Os12g34014
